Pathway: Pentose and glucuronate interconversions - Mucilaginibacter celer
KEGG pathway muh00040
Organism: Mucilaginibacter celer (Prokaryotes > Bacteria > Bacteroidota > Mucilaginibacter)
The steps and any description are KEGG's general ones. This genome's genes are matched to them by orthology.
Class: Metabolism > Carbohydrate metabolism

[Galacturonate degradation, bacteria, galacturonate => pyruvate + glyceraldehyde-3P (module M00631, complete in this genome)]
Step 1: D-Galacturonate <=> D-Tagaturonate (R01983, EC 5.3.1.12). Catalysed by glucuronate isomerase: HYN43_009150.
Step 2: D-Tagaturonate => D-Altronate. D-Altronate + NAD+ <=> D-Tagaturonate + NADH + H+ (R02555, EC 1.1.1.58). Catalysed by tagaturonate reductase: HYN43_011130.
Step 3: D-Altronate => 2-Dehydro-3-deoxy-D-gluconate. D-Altronate <=> 2-Dehydro-3-deoxy-D-gluconate + H2O (R01540, EC 4.2.1.7). Catalysed by altronate hydrolase: HYN43_002030.
Step 4: 2-Dehydro-3-deoxy-D-gluconate <=> 2-Dehydro-3-deoxy-6-phospho-D-gluconate. ATP + 2-Dehydro-3-deoxy-D-gluconate <=> ADP + 2-Dehydro-3-deoxy-6-phospho-D-gluconate (R01541, EC 2.7.1.45). Catalysed by 2-dehydro-3-deoxygluconokinase: HYN43_009155.
Step 5: 2-Dehydro-3-deoxy-6-phospho-D-gluconate <=> Pyruvate + D-Glyceraldehyde 3-phosphate. 2-Dehydro-3-deoxy-6-phospho-D-gluconate <=> D-Glyceraldehyde 3-phosphate + Pyruvate (R05605, EC 4.1.2.14). Catalysed by 2-dehydro-3-deoxyphosphogluconate aldolase / (4S)-4-hydroxy-2-oxoglutarate aldolase: HYN43_009160.

[Further reactions]
- UDP-glucose <=> UDP-glucuronate. UDP-glucose + H2O + 2 NAD+ <=> UDP-glucuronate + 2 NADH + 2 H+ (R00286, EC 1.1.1.22). Catalysed by UDPglucose 6-dehydrogenase: HYN43_008125, HYN43_030010.
- D-Xylulose <=> D-Xylulose 5-phosphate. ATP + D-Xylulose <=> ADP + D-Xylulose 5-phosphate (R01639, EC 2.7.1.17). Catalysed by xylulokinase: HYN43_009135.
- D-Glucuronate <=> D-Fructuronate (R01482, EC 5.3.1.12). Catalysed by glucuronate isomerase: HYN43_009150.
- D-Mannonate <=> 2-Dehydro-3-deoxy-D-gluconate. D-Mannonate <=> 2-Dehydro-3-deoxy-D-gluconate + H2O (R05606, EC 4.2.1.8). Catalysed by mannonate dehydratase: uxuA (HYN43_010245), uxuA (HYN43_006035).
- 3-Dehydro-L-gulonate <=> (4R,5S)-4,5,6-Trihydroxy-2,3-dioxohexanoate. 3-Dehydro-L-gulonate + NAD+ <=> (4R,5S)-4,5,6-Trihydroxy-2,3-dioxohexanoate + NADH + H+ (R02637, EC 1.1.1.130). Catalysed by 3-dehydro-L-gulonate 2-dehydrogenase: HYN43_028665.
- 3-Dehydro-L-gulonate <=> (4R,5S)-4,5,6-Trihydroxy-2,3-dioxohexanoate. 3-Dehydro-L-gulonate + NADP+ <=> (4R,5S)-4,5,6-Trihydroxy-2,3-dioxohexanoate + NADPH + H+ (R02639, EC 1.1.1.130). Catalysed by 3-dehydro-L-gulonate 2-dehydrogenase: HYN43_028665.
- L-Xylulose <=> L-Lyxose (R01906, EC 5.3.1.-). Catalysed by L-rhamnose isomerase / sugar isomerase: HYN43_002110.
- 2-Dehydro-3-deoxy-D-xylonate => 2,5-Dioxopentanoate. 2-Dehydro-3-deoxy-D-xylonate <=> 2,5-Dioxopentanoate + H2O (R09186, EC 4.2.1.141). Catalysed by 2-dehydro-3-deoxy-D-arabinonate dehydratase: HYN43_007300, HYN43_020440.
- 2,5-Dioxopentanoate => 2-Oxoglutarate. 2,5-Dioxopentanoate + NADP+ + H2O <=> 2-Oxoglutarate + NADPH + H+ (R00264, EC 1.2.1.26). Catalysed by 2,5-dioxopentanoate dehydrogenase: HYN43_006320.
- D-Xylose <=> D-Xylulose (R01432, EC 5.3.1.5). Catalysed by xylose isomerase: xylA (HYN43_009140).
- Xylitol => D-Xylose. Xylitol + Oxygen <=> D-Xylose + Hydrogen peroxide (R07152, EC 1.1.3.41). Catalysed by alditol oxidase: HYN43_006085.
- 5-Dehydro-4-deoxy-D-glucuronate <=> (4S)-4,6-Dihydroxy-2,5-dioxohexanoate (R04383, EC 5.3.1.17). Catalysed by 4-deoxy-L-threo-5-hexosulose-uronate ketol-isomerase: HYN43_002245.
- D-Ribulose 5-phosphate <=> D-Xylulose 5-phosphate (R01529, EC 5.1.3.1). Catalysed by ribulose-phosphate 3-epimerase: HYN43_010790.
- D-Ribulose <=> D-Ribulose 5-phosphate. ATP + D-Ribulose <=> ADP + D-Ribulose 5-phosphate (R01526, EC 2.7.1.16). Catalysed by L-ribulokinase: HYN43_028760.
- L-Arabinose <=> L-Ribulose (R01761, EC 5.3.1.4). Catalysed by L-arabinose isomerase: HYN43_028775.
- L-Ribulose <=> L-Ribulose 5-phosphate. ATP + L-Ribulose <=> ADP + L-Ribulose 5-phosphate (R02439, EC 2.7.1.16). Catalysed by L-ribulokinase: HYN43_028760.
- L-Ribulose 5-phosphate <=> D-Xylulose 5-phosphate (R05850, EC 5.1.3.4). Catalysed by L-ribulose-5-phosphate 4-epimerase: araD (HYN43_028765).

[Modules complete in this genome]
- Galacturonate degradation, bacteria, galacturonate => pyruvate + glyceraldehyde-3P (M00631)
